# Arginine and proline metabolism - Marnyiella aurantia
KEGG pathway cbau00330
Organism: Marnyiella aurantia (Prokaryotes > Bacteria > Bacteroidota > Marnyiella)
Projected from a reference pathway through KEGG orthologs, so not all of it need apply to this organism.
Only part of this genome's gene assignments is listed here.
Class: Metabolism > Amino acid metabolism

Reactions
- Agmatine => Putrescine. Agmatine + H2O <=> Putrescine + Urea (R01157, EC 3.5.3.11). Catalysed by agmatinase: speB (H1R16_11575).
- N4-Acetylaminobutanal => 4-Acetamidobutanoate. N4-Acetylaminobutanal + NAD+ + H2O <=> 4-Acetamidobutanoate + NADH + H+ (R05050, EC 1.2.1.3). Catalysed by aldehyde dehydrogenase (NAD+): H1R16_00855.
- L-Ornithine <=> L-Glutamate 5-semialdehyde. L-Ornithine + 2-Oxoglutarate <=> L-Glutamate 5-semialdehyde + L-Glutamate (R00667, EC 2.6.1.13). Catalysed by ornithine--oxo-acid transaminase: rocD (H1R16_06195).
- L-Glutamate 5-semialdehyde => L-Glutamate. L-Glutamate 5-semialdehyde + NADP+ + H2O <=> L-Glutamate + NADPH + H+ (R13148, EC 1.2.1.88). Catalysed by 1-pyrroline-5-carboxylate dehydrogenase: pruA (H1R16_00160).
- 4-Aminobutyraldehyde => 4-Aminobutanoate. 4-Aminobutyraldehyde + NADP+ + H2O <=> 4-Aminobutanoate + NADPH + H+ (R01986, EC 1.2.1.3). Catalysed by aldehyde dehydrogenase (NAD+): H1R16_00855.
- 4-Aminobutyraldehyde => 4-Aminobutanoate. 4-Aminobutyraldehyde + NAD+ + H2O <=> 4-Aminobutanoate + NADH + H+ (R02549, EC 1.2.1.3). Catalysed by aldehyde dehydrogenase (NAD+): H1R16_00855.
- L-Glutamate 5-semialdehyde => L-Glutamate. L-Glutamate 5-semialdehyde + NAD+ + H2O <=> L-Glutamate + NADH + H+ (R00245, EC 1.2.1.88). Catalysed by 1-pyrroline-5-carboxylate dehydrogenase: pruA.
- (S)-1-Pyrroline-5-carboxylate => L-Glutamate. (S)-1-Pyrroline-5-carboxylate + NAD+ + 2 H2O <=> L-Glutamate + NADH + H+ (R00707, EC 1.2.1.88). Catalysed by 1-pyrroline-5-carboxylate dehydrogenase: pruA.
- L-4-Hydroxyglutamate semialdehyde => L-erythro-4-Hydroxyglutamate. L-erythro-4-Hydroxyglutamate + NADH + H+ <=> L-4-Hydroxyglutamate semialdehyde + NAD+ + H2O (R05051, EC 1.2.1.88). Catalysed by 1-pyrroline-5-carboxylate dehydrogenase: pruA.
- L-erythro-4-Hydroxyglutamate => (4R)-4-Hydroxy-2-oxoglutarate. L-erythro-4-Hydroxyglutamate + 2-Oxoglutarate <=> (4R)-4-Hydroxy-2-oxoglutarate + L-Glutamate (R05052, EC 2.6.1.1). Catalysed by aspartate aminotransferase: H1R16_01550, H1R16_04900.
- L-1-Pyrroline-3-hydroxy-5-carboxylate => L-erythro-4-Hydroxyglutamate. L-1-Pyrroline-3-hydroxy-5-carboxylate + NAD+ + 2 H2O <=> L-erythro-4-Hydroxyglutamate + NADH + H+ (R04444, EC 1.2.1.88). Catalysed by 1-pyrroline-5-carboxylate dehydrogenase: pruA.
- L-1-Pyrroline-3-hydroxy-5-carboxylate => L-erythro-4-Hydroxyglutamate. L-1-Pyrroline-3-hydroxy-5-carboxylate + NADP+ + 2 H2O <=> L-erythro-4-Hydroxyglutamate + NADPH + H+ (R04445, EC 1.2.1.88). Catalysed by 1-pyrroline-5-carboxylate dehydrogenase: pruA.
